EMBL GEMs Rickettsia felis URRWXCal2 URRWXCal2 California 2: Glycerophospholipid metabolism
Organism: Rickettsia felis URRWXCal2 URRWXCal2 California 2
118 reactions and 7 genes.
The model file names no subsystems; reactions are grouped by the subsystem or pathway that their identifiers have in BiGG, VMH, KEGG or MetaCyc, so a group may be only a fragment of its pathway.

1. 2-acyl-glycerophospho-ethanolamine acyltransferase (n-C14:0)
   2-Acyl-sn-glycero-3-phosphoethanolamine (n-C14:0) + ATP + Tetradecanoate (n-C14:0) => AMP + Phosphatidylethanolamine (ditetradecanoyl, n-C14:0) + Diphosphate  (cytosol)
   Genes: WP_011270752.1

2. 2-acyl-glycerophospho-glycerol acyltransferase (n-C14:0)
   2-Acyl-sn-glycero-3-phosphoglycerol (n-C14:0) + ATP + Tetradecanoate (n-C14:0) => AMP + Phosphatidylglycerol (ditetradecanoyl, n-C14:0) + Diphosphate  (cytosol)
   Genes: WP_011270752.1

3. Diacylglycerol kinase (n-C12:0)
   1,2-Diacyl-sn-glycerol (didodecanoyl, n-C12:0) + ATP => ADP + H+ + 1,2-didodecanoyl-sn-glycerol 3-phosphate  (cytosol)

4. CDP-diacylglycerol synthetase (n-C12:0), EC 2.7.7.41
   CTP + H+ + 1,2-didodecanoyl-sn-glycerol 3-phosphate => CDP-1,2-didodecanoylglycerol + Diphosphate  (cytosol)
   Genes: WP_011270985.1

5. Phosphatidylglycerol synthase (n-C12:0), EC 2.7.8.5
   CDP-1,2-didodecanoylglycerol + Glycerol 3-phosphate => CMP + H+ + Phosphatidylglycerophosphate (didodecanoyl, n-C12:0)  (cytosol)

6. Phosphatidylserine syntase (n-C12:0), EC 2.7.8.8
   CDP-1,2-didodecanoylglycerol + L-Serine => CMP + H+ + Phosphatidylserine (didodecanoyl, n-C12:0)  (cytosol)

7. Phosphatidylserine decarboxylase (n-C12:0), EC 4.1.1.65
   H+ + Phosphatidylserine (didodecanoyl, n-C12:0) => CO2 + Phosphatidylethanolamine (didodecanoyl, n-C12:0)  (cytosol)
   Genes: WP_011271361.1

8. Diacylglycerol kinase (n-C14:0)
   1,2-Diacyl-sn-glycerol (ditetradecanoyl, n-C14:0) + ATP => ADP + H+ + 1,2-ditetradecanoyl-sn-glycerol 3-phosphate  (cytosol)

9. CDP-diacylglycerol synthetase (n-C14:0), EC 2.7.7.41
   CTP + H+ + 1,2-ditetradecanoyl-sn-glycerol 3-phosphate => CDP-1,2-ditetradecanoylglycerol + Diphosphate  (cytosol)
   Genes: WP_011270985.1

10. Phosphatidylglycerol synthase (n-C14:0)
   CDP-1,2-ditetradecanoylglycerol + Glycerol 3-phosphate => CMP + H+ + Phosphatidylglycerophosphate (ditetradecanoyl, n-C14:0)  (cytosol)

11. Phosphatidylglycerol phosphate phosphatase (n-C14:0)
   H2O + Phosphatidylglycerophosphate (ditetradecanoyl, n-C14:0) => Phosphatidylglycerol (ditetradecanoyl, n-C14:0) + Phosphate  (cytosol)
   Genes: WP_011271502.1

12. Diacylglycerol kinase (n-C14:1)
   1,2-Diacyl-sn-glycerol (ditetradec-7-enoyl, n-C14:1) + ATP => ADP + H+ + 1,2-ditetradec-7-enoyl-sn-glycerol 3-phosphate  (cytosol)

13. CDP-diacylglycerol synthetase (n-C14:1), EC 2.7.7.41
   CTP + H+ + 1,2-ditetradec-7-enoyl-sn-glycerol 3-phosphate => CDP-1,2-ditetradec-7-enoylglycerol + Diphosphate  (cytosol)
   Genes: WP_011270985.1

14. Phosphatidylglycerol synthase (n-C14:1)
   CDP-1,2-ditetradec-7-enoylglycerol + Glycerol 3-phosphate => CMP + H+ + Phosphatidylglycerophosphate (ditetradec-7-enoyl, n-C14:1)  (cytosol)

15. Phosphatidylglycerol phosphate phosphatase (n-C14:1)
   H2O + Phosphatidylglycerophosphate (ditetradec-7-enoyl, n-C14:1) => Phosphatidylglycerol (ditetradec-7-enoyl, n-C14:1) + Phosphate  (cytosol)
   Genes: WP_011271502.1

16. Phosphatidylserine syntase (n-C14:1)
   CDP-1,2-ditetradec-7-enoylglycerol + L-Serine => CMP + H+ + Phosphatidylserine (ditetradec-7-enoyl, n-C14:1)  (cytosol)

17. Phosphatidylserine decarboxylase (n-C14:1)
   H+ + Phosphatidylserine (ditetradec-7-enoyl, n-C14:1) => CO2 + Phosphatidylethanolamine (ditetradec-7-enoyl, n-C14:1)  (cytosol)
   Genes: WP_011271361.1

18. Diacylglycerol kinase (n-C16:1)
   1,2-Diacyl-sn-glycerol (dihexadec-9-enoyl, n-C16:1) + ATP => ADP + H+ + 1,2-dihexadec-9-enoyl-sn-glycerol 3-phosphate  (cytosol)

19. CDP-diacylglycerol synthetase (n-C16:1), EC 2.7.7.41
   CTP + H+ + 1,2-dihexadec-9-enoyl-sn-glycerol 3-phosphate => CDP-1,2-dihexadec-9-enoylglycerol + Diphosphate  (cytosol)
   Genes: WP_011270985.1

20. Phosphatidylglycerol synthase (n-C16:1), EC 2.7.8.5
   CDP-1,2-dihexadec-9-enoylglycerol + Glycerol 3-phosphate => CMP + H+ + Phosphatidylglycerophosphate (dihexadec-9-enoyl, n-C16:1)  (cytosol)

21. Phosphatidylglycerol phosphate phosphatase (n-C16:1), EC 3.1.3.27
   H2O + Phosphatidylglycerophosphate (dihexadec-9-enoyl, n-C16:1) => Phosphatidylglycerol (dihexadec-9-enoyl, n-C16:1) + Phosphate  (cytosol)
   Genes: WP_011271502.1

22. Phosphatidylserine syntase (n-C16:1), EC 2.7.8.8
   CDP-1,2-dihexadec-9-enoylglycerol + L-Serine => CMP + H+ + Phosphatidylserine (dihexadec-9-enoyl, n-C16:1)  (cytosol)

23. Phosphatidylserine decarboxylase (n-C16:1), EC 4.1.1.65
   H+ + Phosphatidylserine (dihexadec-9-enoyl, n-C16:1) => CO2 + Phosphatidylethanolamine (dihexadec-9enoyl, n-C16:1)  (cytosol)
   Genes: WP_011271361.1

24. Diacylglycerol kinase (n-C18:0)
   1,2-Diacyl-sn-glycerol (dioctadecanoyl, n-C18:0) + ATP => ADP + H+ + 1,2-dioctadecanoyl-sn-glycerol 3-phosphate  (cytosol)

25. CDP-diacylglycerol synthetase (n-C18:0), EC 2.7.7.41
   CTP + H+ + 1,2-dioctadecanoyl-sn-glycerol 3-phosphate => CDP-1,2-dioctadecanoylglycerol + Diphosphate  (cytosol)
   Genes: WP_011270985.1

26. Phosphatidylglycerol synthase (n-C18:0), EC 2.7.8.5
   CDP-1,2-dioctadecanoylglycerol + Glycerol 3-phosphate => CMP + H+ + Phosphatidylglycerophosphate (dioctadecanoyl, n-C18:0)  (cytosol)

27. Phosphatidylglycerol phosphate phosphatase (n-C18:0), EC 3.1.3.27
   H2O + Phosphatidylglycerophosphate (dioctadecanoyl, n-C18:0) => Phosphatidylglycerol (dioctadecanoyl, n-C18:0) + Phosphate  (cytosol)
   Genes: WP_011271502.1

28. Phosphatidylserine syntase (n-C18:0), EC 2.7.8.8
   CDP-1,2-dioctadecanoylglycerol + L-Serine => CMP + H+ + Phosphatidylserine (dioctadecanoyl, n-C18:0)  (cytosol)
   Genes: WP_008580317.1

29. Phosphatidylserine decarboxylase (n-C18:0), EC 4.1.1.65
   H+ + Phosphatidylserine (dioctadecanoyl, n-C18:0) => CO2 + Phosphatidylethanolamine (dioctadecanoyl, n-C18:0)  (cytosol)
   Genes: WP_011271361.1

30. Diacylglycerol kinase (n-C18:1)
   1,2-Diacyl-sn-glycerol (dioctadec-11-enoyl, n-C18:1) + ATP => ADP + H+ + 1,2-dioctadec-11-enoyl-sn-glycerol 3-phosphate  (cytosol)

31. CDP-diacylglycerol synthetase (n-C18:1), EC 2.7.7.41
   CTP + H+ + 1,2-dioctadec-11-enoyl-sn-glycerol 3-phosphate => CDP-1,2-dioctadec-11-enoylglycerol + Diphosphate  (cytosol)
   Genes: WP_011270985.1

32. Phosphatidylglycerol synthase (n-C18:1), EC 2.7.8.5
   CDP-1,2-dioctadec-11-enoylglycerol + Glycerol 3-phosphate => CMP + H+ + Phosphatidylglycerophosphate (dioctadec-11-enoyl, n-C18:1)  (cytosol)

33. Phosphatidylglycerol phosphate phosphatase (n-C18:1), EC 3.1.3.27
   H2O + Phosphatidylglycerophosphate (dioctadec-11-enoyl, n-C18:1) => Phosphatidylglycerol (dioctadec-11-enoyl, n-C18:1) + Phosphate  (cytosol)
   Genes: WP_011271502.1

34. Phosphatidylserine syntase (n-C18:1), EC 2.7.8.8
   CDP-1,2-dioctadec-11-enoylglycerol + L-Serine => CMP + H+ + Phosphatidylserine (dioctadec-11-enoyl, n-C18:1)  (cytosol)

35. Phosphatidylserine decarboxylase (n-C18:1), EC 4.1.1.65
   H+ + Phosphatidylserine (dioctadec-11-enoyl, n-C18:1) => CO2 + Phosphatidylethanolamine (dioctadec-11-enoyl, n-C18:1)  (cytosol)
   Genes: WP_011271361.1

36. Lysophospholipase L2 (2-acylglycerophosphoethanolamine, n-C12:0)
   2-Acyl-sn-glycero-3-phosphoethanolamine (n-C12:0) + H2O => Dodecanoate (n-C12:0) + Sn-Glycero-3-phosphoethanolamine + H+  (cytosol)

37. 2-acyl-glycerophospho-ethanolamine acyltransferase (n-C12:0)
   2-Acyl-sn-glycero-3-phosphoethanolamine (n-C12:0) + ATP + Dodecanoate (n-C12:0) => AMP + Phosphatidylethanolamine (didodecanoyl, n-C12:0) + Diphosphate  (cytosol)
   Genes: WP_011270752.1

38. 2-acyl-glycerophospho-glycerol acyltransferase (n-C12:0)
   2-Acyl-sn-glycero-3-phosphoglycerol (n-C12:0) + ATP + Dodecanoate (n-C12:0) => AMP + Phosphatidylglycerol (didodecanoyl, n-C12:0) + Diphosphate  (cytosol)
   Genes: WP_011270752.1

39. Glycerophosphodiester phosphodiesterase (Glycerophosphoethanolamine), EC 3.1.4.46
   Sn-Glycero-3-phosphoethanolamine + H2O => Ethanolamine + Glycerol 3-phosphate + H+  (cytosol)

40. Glycerol-3-phosphate acyltransferase (C12:0), EC 2.3.1.15
   Dodecanoyl-ACP (n-C12:0ACP) + Glycerol 3-phosphate => 1-dodecanoyl-sn-glycerol 3-phosphate + Acyl carrier protein  (cytosol)

41. 1-tetradecanoyl-sn-glycerol 3-phosphate O-acyltransferase (n-C12:0), EC 2.3.1.51
   1-dodecanoyl-sn-glycerol 3-phosphate + Dodecanoyl-ACP (n-C12:0ACP) => Acyl carrier protein + 1,2-didodecanoyl-sn-glycerol 3-phosphate  (cytosol)

42. Glycerol-3-phosphate acyltransferase (C14:1), EC 2.3.1.15
   Glycerol 3-phosphate + Cis-tetradec-7-enoyl-[acyl-carrier protein] (n-C14:1) => 1-tetradec-7-enoyl-sn-glycerol 3-phosphate + Acyl carrier protein  (cytosol)

43. 1-tetradec-7-enoyl-sn-glycerol 3-phosphate O-acyltransferase (n-C14:1), EC 2.3.1.51
   1-tetradec-7-enoyl-sn-glycerol 3-phosphate + Cis-tetradec-7-enoyl-[acyl-carrier protein] (n-C14:1) => Acyl carrier protein + 1,2-ditetradec-7-enoyl-sn-glycerol 3-phosphate  (cytosol)

44. Glycerol-3-phosphate acyltransferase (C16:0), EC 2.3.1.15
   Glycerol 3-phosphate + Palmitoyl-ACP (n-C16:0ACP) => 1-hexadecanoyl-sn-glycerol 3-phosphate + Acyl carrier protein  (cytosol)

45. 1-hexadecanoyl-sn-glycerol 3-phosphate O-acyltransferase (n-C16:0), EC 2.3.1.51
   1-hexadecanoyl-sn-glycerol 3-phosphate + Palmitoyl-ACP (n-C16:0ACP) => Acyl carrier protein + 1,2-dihexadecanoyl-sn-glycerol 3-phosphate  (cytosol)
   Genes: WP_011271153.1

46. CDP-diacylglycerol synthetase (n-C16:0), EC 2.7.7.41
   CTP + H+ + 1,2-dihexadecanoyl-sn-glycerol 3-phosphate => CDP-1,2-dihexadecanoylglycerol + Diphosphate  (cytosol)
   Genes: WP_011270985.1

47. Phosphatidylglycerol synthase (n-C16:0), EC 2.7.8.5
   CDP-1,2-dihexadecanoylglycerol + Glycerol 3-phosphate => CMP + H+ + Phosphatidylglycerophosphate (dihexadecanoyl, n-C16:0)  (cytosol)

48. Phosphatidylglycerol phosphate phosphatase (n-C16:0), EC 3.1.3.27
   H2O + Phosphatidylglycerophosphate (dihexadecanoyl, n-C16:0) => Phosphatidylglycerol (dihexadecanoyl, n-C16:0) + Phosphate  (cytosol)
   Genes: WP_011271502.1

49. Phosphatidylserine syntase (n-C16:0), EC 2.7.8.8
   CDP-1,2-dihexadecanoylglycerol + L-Serine => CMP + H+ + Phosphatidylserine (dihexadecanoyl, n-C16:0)  (cytosol)
   Genes: WP_008580317.1

50. Phosphatidylserine decarboxylase (n-C16:0), EC 4.1.1.65
   H+ + Phosphatidylserine (dihexadecanoyl, n-C16:0) => CO2 + Phosphatidylethanolamine (dihexadecanoyl, n-C16:0)  (cytosol)
   Genes: WP_011271361.1

51. Glycerol-3-phosphate acyltransferase (C16:1), EC 2.3.1.15
   Glycerol 3-phosphate + Cis-hexadec-9-enoyl-[acyl-carrier protein] (n-C16:1) => 1-hexadec-9-enoyl-sn-glycerol 3-phosphate + Acyl carrier protein  (cytosol)

52. 1-hexadec-7-enoyl-sn-glycerol 3-phosphate O-acyltransferase (n-C16:1), EC 2.3.1.51
   1-hexadec-9-enoyl-sn-glycerol 3-phosphate + Cis-hexadec-9-enoyl-[acyl-carrier protein] (n-C16:1) => Acyl carrier protein + 1,2-dihexadec-9-enoyl-sn-glycerol 3-phosphate  (cytosol)

53. Glycerol-3-phosphate acyltransferase (C18:0), EC 2.3.1.15
   Glycerol 3-phosphate + Octadecanoyl-ACP (n-C18:0ACP) => 1-octadecanoyl-sn-glycerol 3-phosphate + Acyl carrier protein  (cytosol)

54. 1-octadecanoyl-sn-glycerol 3-phosphate O-acyltransferase (n-C18:0), EC 2.3.1.51
   1-octadecanoyl-sn-glycerol 3-phosphate + Octadecanoyl-ACP (n-C18:0ACP) => Acyl carrier protein + 1,2-dioctadecanoyl-sn-glycerol 3-phosphate  (cytosol)

55. Glycerol-3-phosphate acyltransferase (C18:1), EC 2.3.1.15
   Glycerol 3-phosphate + Cis-octadec-11-enoyl-[acyl-carrier protein] (n-C18:1) => 1-octadec-11-enoyl-sn-glycerol 3-phosphate + Acyl carrier protein  (cytosol)

56. 1-octadec-7-enoyl-sn-glycerol 3-phosphate O-acyltransferase (n-C18:1), EC 2.3.1.51
   1-octadec-11-enoyl-sn-glycerol 3-phosphate + Cis-octadec-11-enoyl-[acyl-carrier protein] (n-C18:1) => Acyl carrier protein + 1,2-dioctadec-11-enoyl-sn-glycerol 3-phosphate  (cytosol)

57. Glycerol-3-phosphate dehydrogenase (NAD), EC 1.1.1.94
   Glycerol 3-phosphate + NAD+ <=> Dihydroxyacetone phosphate + H+ + NADH  (cytosol)
   Genes: WP_011271007.1

58. Glycerol-3-phosphate dehydrogenase (NADP), EC 1.1.1.94
   Dihydroxyacetone phosphate + H+ + NADPH => Glycerol 3-phosphate + NADP+  (cytosol)
   Genes: WP_011271007.1

59. Lysophospholipase L2 (2-acylglycerophosphoethanolamine, n-C14:1)
   2-Acyl-sn-glycero-3-phosphoethanolamine (n-C14:1) + H2O => Sn-Glycero-3-phosphoethanolamine + H+ + Tetradecenoate (n-C14:1)  (cytosol)

60. 2-acyl-glycerophospho-ethanolamine acyltransferase (n-C14:1)
   2-Acyl-sn-glycero-3-phosphoethanolamine (n-C14:1) + ATP + Tetradecenoate (n-C14:1) => AMP + Phosphatidylethanolamine (ditetradec-7-enoyl, n-C14:1) + Diphosphate  (cytosol)
   Genes: WP_011270752.1

61. 2-acyl-glycerophospho-glycerol acyltransferase (n-C14:1)
   2-Acyl-sn-glycero-3-phosphoglycerol (n-C14:1) + ATP + Tetradecenoate (n-C14:1) => AMP + Phosphatidylglycerol (ditetradec-7-enoyl, n-C14:1) + Diphosphate  (cytosol)
   Genes: WP_011270752.1

62. Lysophospholipase L2 (2-acylglycerophosphoglycerol, n-C14:1)
   2-Acyl-sn-glycero-3-phosphoglycerol (n-C14:1) + H2O => Glycerophosphoglycerol + H+ + Tetradecenoate (n-C14:1)  (cytosol)

63. Glycerophosphodiester phosphodiesterase (Glycerophosphoglycerol), EC 3.1.4.46
   Glycerophosphoglycerol + H2O => Glycerol + Glycerol 3-phosphate + H+  (cytosol)

64. Lysophospholipase L2 (2-acylglycerophosphoglycerol, n-C16:0)
   2-Acyl-sn-glycero-3-phosphoglycerol (n-C16:0) + H2O => Glycerophosphoglycerol + H+ + Hexadecanoate (n-C16:0)  (cytosol)

65. 2-acyl-glycerophospho-ethanolamine acyltransferase (n-C16:0), EC 2.3.1.40
   2-Acyl-sn-glycero-3-phosphoethanolamine (n-C16:0) + ATP + Hexadecanoate (n-C16:0) => AMP + Phosphatidylethanolamine (dihexadecanoyl, n-C16:0) + Diphosphate  (cytosol)
   Genes: WP_011270752.1

66. 2-acyl-glycerophospho-glycerol acyltransferase (n-C16:0)
   2-Acyl-sn-glycero-3-phosphoglycerol (n-C16:0) + ATP + Hexadecanoate (n-C16:0) => AMP + Phosphatidylglycerol (dihexadecanoyl, n-C16:0) + Diphosphate  (cytosol)
   Genes: WP_011270752.1

67. Lysophospholipase L2 (2-acylglycerophosphoglycerol, n-C16:1)
   2-Acyl-sn-glycero-3-phosphoglycerol (n-C16:1) + H2O => Glycerophosphoglycerol + H+ + Hexadecenoate (n-C16:1)  (cytosol)

68. 2-acyl-glycerophospho-ethanolamine acyltransferase (n-C16:1)
   2-Acyl-sn-glycero-3-phosphoethanolamine (n-C16:1) + ATP + Hexadecenoate (n-C16:1) => AMP + Phosphatidylethanolamine (dihexadec-9enoyl, n-C16:1) + Diphosphate  (cytosol)
   Genes: WP_011270752.1

69. 2-acyl-glycerophospho-glycerol acyltransferase (n-C16:1)
   2-Acyl-sn-glycero-3-phosphoglycerol (n-C16:1) + ATP + Hexadecenoate (n-C16:1) => AMP + Phosphatidylglycerol (dihexadec-9-enoyl, n-C16:1) + Diphosphate  (cytosol)
   Genes: WP_011270752.1

70. Lysophospholipase L2 (2-acylglycerophosphoglycerol, n-C18:0)
   2-Acyl-sn-glycero-3-phosphoglycerol (n-C18:0) + H2O => Glycerophosphoglycerol + H+ + Octadecanoate (n-C18:0)  (cytosol)

71. 2-acyl-glycerophospho-ethanolamine acyltransferase (n-C18:0), EC 2.3.1.40
   2-Acyl-sn-glycero-3-phosphoethanolamine (n-C18:0) + ATP + Octadecanoate (n-C18:0) => AMP + Phosphatidylethanolamine (dioctadecanoyl, n-C18:0) + Diphosphate  (cytosol)
   Genes: WP_011270752.1

72. 2-acyl-glycerophospho-glycerol acyltransferase (n-C18:0)
   2-Acyl-sn-glycero-3-phosphoglycerol (n-C18:0) + ATP + Octadecanoate (n-C18:0) => AMP + Phosphatidylglycerol (dioctadecanoyl, n-C18:0) + Diphosphate  (cytosol)
   Genes: WP_011270752.1

73. Lysophospholipase L2 (2-acylglycerophosphoglycerol, n-C18:1)
   2-Acyl-sn-glycero-3-phosphoglycerol (n-C18:1) + H2O => Glycerophosphoglycerol + H+ + Octadecenoate (n-C18:1)  (cytosol)

74. 2-acyl-glycerophospho-ethanolamine acyltransferase (n-C18:1)
   2-Acyl-sn-glycero-3-phosphoethanolamine (n-C18:1) + ATP + Octadecenoate (n-C18:1) => AMP + Phosphatidylethanolamine (dioctadec-11-enoyl, n-C18:1) + Diphosphate  (cytosol)
   Genes: WP_011270752.1

75. 2-acyl-glycerophospho-glycerol acyltransferase (n-C18:1)
   2-Acyl-sn-glycero-3-phosphoglycerol (n-C18:1) + ATP + Octadecenoate (n-C18:1) => AMP + Phosphatidylglycerol (dioctadec-11-enoyl, n-C18:1) + Diphosphate  (cytosol)
   Genes: WP_011270752.1

76. Phosphatidylglycerol phosphate phosphatase (periplasm, n-C14:0), EC 3.1.3.27
   H2O + Phosphatidylglycerophosphate (didodecanoyl, n-C12:0) => Phosphatidylglycerol (didodecanoyl, n-C12:0) + Phosphate  (periplasm)
   Genes: WP_011271502.1

77. Cardiolipin synthase (periplasmic, n-C12:0)
   2 Phosphatidylglycerol (didodecanoyl, n-C12:0) <=> Cardiolipin (tetradodecanoyl, n-C12:0) + Glycerol  (periplasm)

78. Cardiolipin hydrolase (periplasm, n-C12:0)
   Cardiolipin (tetradodecanoyl, n-C12:0) + H2O => H+ + 1,2-didodecanoyl-sn-glycerol 3-phosphate + Phosphatidylglycerol (didodecanoyl, n-C12:0)  (periplasm)

79. Phosphatidate phosphatase (periplasmic, n-C12:0)
   H2O + 1,2-didodecanoyl-sn-glycerol 3-phosphate => 1,2-Diacyl-sn-glycerol (didodecanoyl, n-C12:0) + Phosphate  (periplasm)

80. Phospholipase A1 (phosphatidylglycerol, n-C12:0) (periplasm)
   H2O + Phosphatidylglycerol (didodecanoyl, n-C12:0) => 2-Acyl-sn-glycero-3-phosphoglycerol (n-C12:0) + Dodecanoate (n-C12:0) + H+  (periplasm)

81. Cardiolipin synthase (periplasmic, n-C14:0)
   2 Phosphatidylglycerol (ditetradecanoyl, n-C14:0) <=> Cardiolipin (tetratetradecanoyl, n-C14:0) + Glycerol  (periplasm)

82. Cardiolipin hydrolase (periplasm, n-C14:0)
   Cardiolipin (tetratetradecanoyl, n-C14:0) + H2O => H+ + 1,2-ditetradecanoyl-sn-glycerol 3-phosphate + Phosphatidylglycerol (ditetradecanoyl, n-C14:0)  (periplasm)

83. Phosphatidate phosphatase (periplasmic, n-C14:0)
   H2O + 1,2-ditetradecanoyl-sn-glycerol 3-phosphate => 1,2-Diacyl-sn-glycerol (ditetradecanoyl, n-C14:0) + Phosphate  (periplasm)

84. Phospholipase A1 (phosphatidylglycerol, n-C14:0) (periplasm)
   H2O + Phosphatidylglycerol (ditetradecanoyl, n-C14:0) => 2-Acyl-sn-glycero-3-phosphoglycerol (n-C14:0) + H+ + Tetradecanoate (n-C14:0)  (periplasm)

85. Cardiolipin synthase (periplasmic, n-C14:1)
   2 Phosphatidylglycerol (ditetradec-7-enoyl, n-C14:1) <=> Cardiolipin (tetratetradec-7-enoyl, n-C14:1) + Glycerol  (periplasm)

86. Cardiolipin hydrolase (periplasm, n-C14:1)
   Cardiolipin (tetratetradec-7-enoyl, n-C14:1) + H2O => H+ + 1,2-ditetradec-7-enoyl-sn-glycerol 3-phosphate + Phosphatidylglycerol (ditetradec-7-enoyl, n-C14:1)  (periplasm)

87. Phosphatidate phosphatase (periplasmic, n-C14:1)
   H2O + 1,2-ditetradec-7-enoyl-sn-glycerol 3-phosphate => 1,2-Diacyl-sn-glycerol (ditetradec-7-enoyl, n-C14:1) + Phosphate  (periplasm)

88. Phospholipase A1 (phosphatidylglycerol, n-C14:1) (periplasm)
   H2O + Phosphatidylglycerol (ditetradec-7-enoyl, n-C14:1) => 2-Acyl-sn-glycero-3-phosphoglycerol (n-C14:1) + H+ + Tetradecenoate (n-C14:1)  (periplasm)

89. Cardiolipin synthase (periplasmic, n-C16:1)
   2 Phosphatidylglycerol (dihexadec-9-enoyl, n-C16:1) <=> Cardiolipin (tetrahexadec-9-enoyl, n-C16:1) + Glycerol  (periplasm)

90. Cardiolipin hydrolase (periplasm, n-C16:1)
   Cardiolipin (tetrahexadec-9-enoyl, n-C16:1) + H2O => H+ + 1,2-dihexadec-9-enoyl-sn-glycerol 3-phosphate + Phosphatidylglycerol (dihexadec-9-enoyl, n-C16:1)  (periplasm)

91. Phosphatidate phosphatase (periplasmic, n-C16:1)
   H2O + 1,2-dihexadec-9-enoyl-sn-glycerol 3-phosphate => 1,2-Diacyl-sn-glycerol (dihexadec-9-enoyl, n-C16:1) + Phosphate  (periplasm)

92. Phospholipase A1 (phosphatidylglycerol, n-C16:1) (periplasm)
   H2O + Phosphatidylglycerol (dihexadec-9-enoyl, n-C16:1) => 2-Acyl-sn-glycero-3-phosphoglycerol (n-C16:1) + H+ + Hexadecenoate (n-C16:1)  (periplasm)

93. Cardiolipin synthase (periplasmic, n-C18:0)
   2 Phosphatidylglycerol (dioctadecanoyl, n-C18:0) <=> Cardiolipin (tetraoctadecanoyl, n-C18:0) + Glycerol  (periplasm)

94. Cardiolipin hydrolase (periplasm, n-C18:0)
   Cardiolipin (tetraoctadecanoyl, n-C18:0) + H2O => H+ + 1,2-dioctadecanoyl-sn-glycerol 3-phosphate + Phosphatidylglycerol (dioctadecanoyl, n-C18:0)  (periplasm)

95. Phosphatidate phosphatase (periplasmic, n-C18:0)
   H2O + 1,2-dioctadecanoyl-sn-glycerol 3-phosphate => 1,2-Diacyl-sn-glycerol (dioctadecanoyl, n-C18:0) + Phosphate  (periplasm)

96. Phospholipase A1 (phosphatidylglycerol, n-C18:0) (periplasm)
   H2O + Phosphatidylglycerol (dioctadecanoyl, n-C18:0) => 2-Acyl-sn-glycero-3-phosphoglycerol (n-C18:0) + H+ + Octadecanoate (n-C18:0)  (periplasm)

97. Cardiolipin synthase (periplasmic, n-C18:1)
   2 Phosphatidylglycerol (dioctadec-11-enoyl, n-C18:1) <=> Cardiolipin (tetraoctadec-11-enoyl, n-C18:1) + Glycerol  (periplasm)

98. Cardiolipin hydrolase (periplasm, n-C18:1)
   Cardiolipin (tetraoctadec-11-enoyl, n-C18:1) + H2O => H+ + 1,2-dioctadec-11-enoyl-sn-glycerol 3-phosphate + Phosphatidylglycerol (dioctadec-11-enoyl, n-C18:1)  (periplasm)

99. Phosphatidate phosphatase (periplasmic, n-C18:1)
   H2O + 1,2-dioctadec-11-enoyl-sn-glycerol 3-phosphate => 1,2-Diacyl-sn-glycerol (dioctadec-11-enoyl, n-C18:1) + Phosphate  (periplasm)

100. Phospholipase A1 (phosphatidylglycerol, n-C18:1) (periplasm)
   H2O + Phosphatidylglycerol (dioctadec-11-enoyl, n-C18:1) => 2-Acyl-sn-glycero-3-phosphoglycerol (n-C18:1) + H+ + Octadecenoate (n-C18:1)  (periplasm)

101. Phosphatidylglycerol phosphate phosphatase (periplasm, n-C14:0)
   H2O + Phosphatidylglycerophosphate (ditetradecanoyl, n-C14:0) => Phosphatidylglycerol (ditetradecanoyl, n-C14:0) + Phosphate  (periplasm)
   Genes: WP_011271502.1

102. Phosphatidylglycerol phosphate phosphatase (periplasm, n-C14:1)
   H2O + Phosphatidylglycerophosphate (ditetradec-7-enoyl, n-C14:1) => Phosphatidylglycerol (ditetradec-7-enoyl, n-C14:1) + Phosphate  (periplasm)
   Genes: WP_011271502.1

103. Phosphatidylglycerol phosphate phosphatase (periplasm, n-C16:0), EC 3.1.3.27
   H2O + Phosphatidylglycerophosphate (dihexadecanoyl, n-C16:0) => Phosphatidylglycerol (dihexadecanoyl, n-C16:0) + Phosphate  (periplasm)
   Genes: WP_011271502.1

104. Phospholipase A1 (phosphatidylglycerol, n-C16:0) (periplasm)
   H2O + Phosphatidylglycerol (dihexadecanoyl, n-C16:0) => 2-Acyl-sn-glycero-3-phosphoglycerol (n-C16:0) + H+ + Hexadecanoate (n-C16:0)  (periplasm)

105. Phosphatidylglycerol phosphate phosphatase (periplasm, n-C16:1), EC 3.1.3.27
   H2O + Phosphatidylglycerophosphate (dihexadec-9-enoyl, n-C16:1) => Phosphatidylglycerol (dihexadec-9-enoyl, n-C16:1) + Phosphate  (periplasm)
   Genes: WP_011271502.1

106. Phosphatidylglycerol phosphate phosphatase (periplasm, n-C18:0), EC 3.1.3.27
   H2O + Phosphatidylglycerophosphate (dioctadecanoyl, n-C18:0) => Phosphatidylglycerol (dioctadecanoyl, n-C18:0) + Phosphate  (periplasm)
   Genes: WP_011271502.1

107. Phosphatidylglycerol phosphate phosphatase (periplasm, n-C18:1), EC 3.1.3.27
   H2O + Phosphatidylglycerophosphate (dioctadec-11-enoyl, n-C18:1) => Phosphatidylglycerol (dioctadec-11-enoyl, n-C18:1) + Phosphate  (periplasm)
   Genes: WP_011271502.1

108. Phospholipase A1 (phosphatidylethanolamine, n-C12:0) (periplasm)
   H2O + Phosphatidylethanolamine (didodecanoyl, n-C12:0) => 2-Acyl-sn-glycero-3-phosphoethanolamine (n-C12:0) + Dodecanoate (n-C12:0) + H+  (periplasm)

109. Phospholipase A1 (phosphatidylethanolamine, n-C14:0) (periplasm)
   H2O + Phosphatidylethanolamine (ditetradecanoyl, n-C14:0) => 2-Acyl-sn-glycero-3-phosphoethanolamine (n-C14:0) + H+ + Tetradecanoate (n-C14:0)  (periplasm)

110. Phospholipase A1 (phosphatidylethanolamine, n-C14:1) (periplasm)
   H2O + Phosphatidylethanolamine (ditetradec-7-enoyl, n-C14:1) => 2-Acyl-sn-glycero-3-phosphoethanolamine (n-C14:1) + H+ + Tetradecenoate (n-C14:1)  (periplasm)

111. Phospholipase A1 (phosphatidylethanolamine, n-C16:1) (periplasm)
   H2O + Phosphatidylethanolamine (dihexadec-9enoyl, n-C16:1) => 2-Acyl-sn-glycero-3-phosphoethanolamine (n-C16:1) + H+ + Hexadecenoate (n-C16:1)  (periplasm)

112. Phospholipase A1 (phosphatidylethanolamine, n-C18:1) (periplasm)
   H2O + Phosphatidylethanolamine (dioctadec-11-enoyl, n-C18:1) => 2-Acyl-sn-glycero-3-phosphoethanolamine (n-C18:1) + H+ + Octadecenoate (n-C18:1)  (periplasm)

113. Phospholipase A2 (phosphatidate, n-C16:0) (periplasm), EC 3.1.1.4
   H2O + 1,2-dihexadecanoyl-sn-glycerol 3-phosphate => 1-hexadecanoyl-sn-glycerol 3-phosphate + H+ + Hexadecanoate (n-C16:0)  (periplasm)

114. Lysophospholipase L1 (2-acylglycerophosphotidate, n-C16:0) (periplasm), EC 3.1.1.5
   1-hexadecanoyl-sn-glycerol 3-phosphate + H2O => Glycerol 3-phosphate + H+ + Hexadecanoate (n-C16:0)  (periplasm)

115. Phospholipase A2 (phosphatidylethanolamine, n-C16:0) (periplasm)
   H2O + Phosphatidylethanolamine (dihexadecanoyl, n-C16:0) => 1-Acyl-sn-glycero-3-phosphoethanolamine (n-C16:0) + H+ + Hexadecanoate (n-C16:0)  (periplasm)

116. Lysophospholipase L1 (2-acylglycerophosphoethanolamine, n-C16:0) (periplasm)
   1-Acyl-sn-glycero-3-phosphoethanolamine (n-C16:0) + H2O => Sn-Glycero-3-phosphoethanolamine + H+ + Hexadecanoate (n-C16:0)  (periplasm)

117. Phospholipase A2 (phosphatidylethanolamine, n-C18:0) (periplasm)
   H2O + Phosphatidylethanolamine (dioctadecanoyl, n-C18:0) => 1-Acyl-sn-glycero-3-phosphoethanolamine (n-C18:0) + H+ + Octadecanoate (n-C18:0)  (periplasm)

118. Lysophospholipase L1 (2-acylglycerophosphoethanolamine, n-C18:0) (periplasm)
   1-Acyl-sn-glycero-3-phosphoethanolamine (n-C18:0) + H2O => Sn-Glycero-3-phosphoethanolamine + H+ + Octadecanoate (n-C18:0)  (periplasm)

Genes: WP_011270752.1, WP_011271153.1, WP_011270985.1, WP_011271007.1, WP_011271502.1, WP_011271361.1, WP_008580317.1